Glycogen biosynthesis in Tichodroma muraria

Class: Glycan biosynthesis. Proteins placed by automatic annotation (unreviewed entries).

Member: UTP--glucose-1-phosphate uridylyltransferase (EC 2.7.7.9). Genes: Ugp2 (TICMUR_R09230, A0A850ZPJ2)
  alpha-D-glucose 1-phosphate + UTP + H(+) = UDP-alpha-D-glucose + diphosphate [RHEA:19889]
